Clusters of the STRING functional association network
Organism: Paraprevotella xylaniphila YIT 11841
Each line gives the genes, then the name.

EGG51928.1, EGG51929.1, EGG51930.1, EGG51931.1, EGG51932.1, EGG51933.1, EGG51934.1, EGG51935.1, EGG51936.1, EGG51937.1 -> Mixed, incl. Nucleoside monophosphate catabolic process, and Type I restriction enzyme R protein, N-terminal domain
EGG51931.1, EGG51932.1, EGG51935.1, EGG51936.1, EGG51937.1 -> Mixed, incl. Type I restriction enzyme R protein, N-terminal domain, and Type I restriction modification DNA specificity domain superfamily
EGG55866.1, pepT, EGG55868.1, EGG55869.1, EGG55870.1, EGG55871.1 -> Mixed, incl. UDP-2,3-diacylglucosamine hydrolase activity, and Peptide catabolic process
EGG51002.1, EGG51003.1, EGG51004.1, EGG51005.1, EGG51006.1, EGG51007.1 -> Uncharacterized
EGG56358.1, EGG56359.1, EGG56360.1, EGG56361.1, EGG56362.1 -> Mixed, incl. Schlafen, AlbA_2 domain, and Integrase, SAM-like, N-terminal
EGG57370.1, EGG57371.1, EGG57372.1, EGG57375.1, EGG57376.1, EGG57377.1, EGG57414.1, EGG57415.1, EGG57416.1, EGG57417.1, EGG57418.1, EGG57419.1, EGG55335.1, EGG55336.1, EGG55337.1, EGG55338.1, EGG55339.1, EGG55340.1, EGG55341.1, EGG55342.1, EGG55344.1, EGG55345.1, EGG55346.1, EGG55347.1, EGG55348.1, EGG55349.1, EGG55350.1, EGG55351.1, EGG52537.1, EGG52538.1, EGG52539.1, EGG52540.1, EGG51008.1, EGG50070.1, EGG50071.1, EGG50072.1 -> Mixed, incl. DNA modification, and Helix-turn-helix XRE-family like proteins
EGG55335.1, EGG55336.1, EGG55337.1, EGG55338.1, EGG55339.1, EGG55340.1, EGG55341.1, EGG55342.1, EGG55344.1, EGG55345.1, EGG55346.1, EGG55347.1, EGG55348.1, EGG55349.1, EGG55350.1, EGG55351.1, EGG52537.1, EGG52538.1, EGG52539.1, EGG52540.1, EGG51008.1, EGG50070.1, EGG50071.1, EGG50072.1 -> Mixed, incl. DNA alkylation, and Endonuclease activity
EGG55335.1, EGG55336.1, EGG55337.1, EGG55338.1, EGG55339.1, EGG55340.1, EGG55341.1, EGG55342.1, EGG55344.1, EGG55345.1, EGG55346.1, EGG55347.1, EGG55348.1, EGG55349.1, EGG55351.1 -> Mostly uncharacterized, incl. DNA methylase, and IrrE N-terminal-like domain
EGG55344.1, EGG55345.1, EGG55346.1, EGG55347.1, EGG55348.1, EGG55349.1, EGG55351.1 -> Mixed, incl. DNA methylase, and Sulfate reduction
EGG55350.1, EGG52537.1, EGG52538.1, EGG52539.1, EGG51008.1 -> DNA methylation on cytosine, and Light-harvesting complex
EGG57370.1, EGG57371.1, EGG57372.1, EGG57375.1, EGG57376.1, EGG57377.1, EGG57414.1, EGG57415.1, EGG57416.1, EGG57417.1, EGG57418.1, EGG57419.1 -> Mixed, incl. DNA modification, and Domain of unknown function DUF262
EGG57370.1, EGG57371.1, EGG57372.1, EGG57375.1, EGG57376.1, EGG57377.1 -> Mixed, incl. D12 class N6 adenine-specific DNA methyltransferase, and Transcription regulation
EGG57414.1, EGG57415.1, EGG57416.1, EGG57417.1, EGG57418.1 -> Restriction system, and DNA methylase
EGG54755.1, EGG54757.1, EGG54758.1, EGG53730.1, EGG53734.1, EGG53737.1, EGG53738.1, EGG51327.1, EGG51328.1, EGG51329.1, EGG51330.1, EGG51331.1, EGG51332.1, EGG51333.1, EGG51334.1, EGG51336.1, EGG51337.1 -> Mostly uncharacterized, incl. Tetratricopeptide repeat, and DNA-binding HTH domain, TetR-type
EGG51327.1, EGG51328.1, EGG51329.1, EGG51330.1, EGG51331.1, EGG51332.1, EGG51333.1, EGG51334.1 -> Mixed, incl. Single-stranded DNA binding, and Leucine-rich repeat domain superfamily
EGG54755.1, EGG54757.1, EGG54758.1, EGG53730.1, EGG53734.1, EGG53737.1, EGG53738.1 -> Mixed, incl. Tetratricopeptide repeat, and DNA-binding HTH domain, TetR-type
EGG57386.1, EGG57387.1, EGG57388.1, EGG54851.1, EGG54852.1, EGG54853.1, EGG54857.1, EGG54861.1, EGG54862.1, EGG54863.1, EGG54865.1, EGG52417.1, EGG52418.1, EGG52419.1, rlpA -> Mixed, incl. Armadillo-like helical, and Lytic endotransglycosylase activity
EGG54851.1, EGG54852.1, EGG54853.1, EGG54857.1, EGG54861.1, EGG54862.1, EGG54863.1, EGG54865.1 -> Mixed, incl. Armadillo-like helical, and Serine hydrolase activity
EGG57386.1, EGG57387.1, EGG57388.1, EGG52417.1, EGG52418.1, EGG52419.1, rlpA -> Mixed, incl. Lytic endotransglycosylase activity, and Outer membrane protein beta-barrel domain 3
EGG53939.1, EGG51502.1, EGG51503.1, EGG51504.1, EGG51505.1, EGG51506.1, EGG51507.1, EGG51508.1, EGG51509.1, EGG51510.1, EGG51110.1 -> Mixed, incl. Cell death, and Phosphoric diester hydrolase activity
EGG53249.1, EGG53250.1, EGG53251.1, EGG53252.1, EGG53253.1, EGG53254.1, EGG53255.1, EGG53256.1, EGG53257.1, EGG53258.1, EGG53259.1, EGG53260.1 -> Mixed, incl. Knr4/Smi1-like domain, and Immunity protein 17
EGG53249.1, EGG53250.1, EGG53251.1, EGG53252.1, EGG53253.1, EGG53254.1 -> Mixed, incl. Knr4/Smi1-like domain, and Integrase, SAM-like, N-terminal
EGG51502.1, EGG51503.1, EGG51504.1, EGG51505.1, EGG51506.1 -> Mixed, incl. Phosphoric diester hydrolase activity, and Metallo-dependent phosphatase-like
EGG53255.1, EGG53256.1, EGG53257.1, EGG53258.1, EGG53259.1, EGG53260.1 -> Mixed, incl. Knr4/Smi1-like domain, and Immunity protein 17
EGG56050.1, EGG56051.1, EGG56054.1, EGG55144.1, EGG55145.1 -> Mixed, incl. Host cell, and alanyl-tRNA aminoacylation
EGG56067.1, EGG55989.1, EGG55990.1, EGG55991.1, EGG55992.1, EGG55993.1, EGG55996.1, EGG53654.1, EGG53655.1, EGG53656.1, EGG53657.1, EGG50370.1 -> Mostly uncharacterized, incl. RutC-like superfamily, and Carbon-sulfur lyase activity
EGG55989.1, EGG55990.1, EGG55991.1, EGG55992.1, EGG55993.1 -> Mixed, incl. Quinoprotein alcohol dehydrogenase-like superfamily
EGG56067.1, EGG53654.1, EGG53655.1, EGG53656.1, EGG53657.1, EGG50370.1 -> Mixed, incl. RutC-like superfamily, and Carbon-sulfur lyase activity
EGG57360.1, EGG57361.1, EGG57362.1, EGG57363.1, EGG57365.1, EGG57366.1, EGG57367.1, EGG57368.1, EGG51895.1, EGG51896.1, EGG51897.1, EGG51898.1 -> Mostly uncharacterized, incl. Type 1 protein exporter, and Serine protease
EGG57362.1, EGG57363.1, EGG57365.1, EGG57366.1, EGG57367.1, EGG57368.1 -> Mixed, incl. Type 1 protein exporter, and Protein O-linked glycosylation
EGG50342.1, EGG50343.1, EGG50344.1, EGG50345.1, EGG50346.1 -> Protein O-linked glycosylation, and HAD superfamily
EGG57430.1, EGG57431.1, EGG57432.1, EGG57433.1, EGG57434.1, EGG57435.1 -> Mixed, incl. HDIG domain, and Response to oxygen-containing compound
EGG56532.1, EGG56533.1, EGG56534.1, EGG56535.1, EGG56536.1, EGG56537.1, EGG56538.1, EGG56539.1, EGG56540.1, EGG56541.1, EGG56542.1, EGG56543.1, EGG56544.1, EGG56545.1, EGG56546.1, EGG56547.1, EGG56548.1, EGG56549.1, EGG56550.1, EGG56551.1, EGG56552.1, EGG56553.1, EGG56554.1 -> Mostly uncharacterized, incl. Carboxysome, and D-Glutamine and D-glutamate metabolism
EGG56543.1, EGG56544.1, EGG56545.1, EGG56546.1, EGG56547.1, EGG56548.1, EGG56549.1, EGG56550.1, EGG56551.1, EGG56552.1 -> Uncharacterized
EGG56543.1, EGG56544.1, EGG56545.1, EGG56546.1, EGG56547.1 -> Uncharacterized
EGG56533.1, EGG56534.1, EGG56535.1, EGG56536.1, EGG56537.1, EGG56538.1, EGG56539.1 -> Mixed, incl. Helicase/UvrB, N-terminal, and Primosome complex
EGG57089.1, EGG57095.1, EGG57096.1, EGG57097.1, EGG52652.1, EGG52653.1, EGG52654.1, EGG51248.1, EGG51249.1, EGG50941.1, EGG50944.1 -> Mixed, incl. Rubredoxin-like domain, and Ferric-uptake regulator
EGG52652.1, EGG52653.1, EGG52654.1, EGG50941.1, EGG50944.1 -> Mixed, incl. Electron transport
EGG54625.1, EGG54626.1, EGG54628.1, EGG54629.1, EGG54630.1 -> Mixed, incl. T-cell immunomodulatory protein, and Glycosyl hydrolase family 3 C-terminal domain
EGG56340.1, EGG56341.1, EGG56343.1, EGG56345.1, EGG56346.1 -> Mixed, incl. BspA type Leucine rich repeat region, and Tetratricopeptide repeats
